Heme signaling

Organism: Bos taurus
Source: Reactome R-BTA-9707616; GO: heme metabolic process (GO:0042168)

Inferred computationally, by protein orthology, from the curated human pathway; names of forms and residue numbers follow that pathway's proteins.

PMID: 32354867, 32983129, 16987893, 29452096, 30092350, 28783254, 26741528, 29925688, 15175654, 17502383

Parent pathway: Cellular responses to stress

Steps, following the curated links (steps without a link are placed after those that make their inputs):

1. PGRMC2 binds Hemes
Reaction: Hemes [cytosol] + PGRMC2 [nuclear envelope] → PGRMC2:Hemes [nuclear envelope]
Where:
  Hemes = any of FeHM, ferroheme
  FeHM = ferriheme b
  ferroheme = ferroheme b(2-)
  PGRMC2:Hemes = complex of Hemes, PGRMC2
PMID: 28111073, 31748741
Leads to: step 2

2. PGRMC2:Hemes translocate to the nucleus
Reaction: PGRMC2:Hemes [nuclear envelope] → PGRMC2:Hemes [nucleoplasm]
PMID: 28111073, 31748741, 27754849
Leads to: step 9, step 3

3. PGRMC2:Hemes dissociates
Reaction: PGRMC2:Hemes → PGRMC2 + Hemes
Takes place in: nucleoplasm
PMID: 31748741

4. SLC46A1 transports hemes from extracellular region to cytosol
Reaction: Hemes [extracellular region] → Hemes [cytosol]
Catalysed by: SLC46A1 [plasma membrane], heme transmembrane transporter activity
PMID: 16143108

5. Hemes bind LY96
Reaction: Hemes + LY96 → Hemes:LY96
Takes place in: extracellular region
Where:
  Hemes:LY96 = complex of Hemes, LY96
PMID: 32695117, 11593030
Leads to: step 6

6. Hemes:LY96 activates TLR4
Reaction: Hemes:LY96 [extracellular region] + 2xN4GlycoAsn-TLR4 [plasma membrane] → TLR4:Hemes:LY96 [plasma membrane]
Where:
  2xN4GlycoAsn-TLR4: with N4-glycosyl-L-asparagine at 526, N4-glycosyl-L-asparagine at 575
  TLR4:Hemes:LY96 = complex of Hemes:LY96, 2xN4GlycoAsn-TLR4
PMID: 32695117

7. Hemes bind to CLEC1B dimer
Reaction: Hemes [extracellular region] + CLEC1B dimer [plasma membrane] → CLEC1B dimer:Hemes [plasma membrane]
Where:
  CLEC1B dimer = complex of 2 E1BLL1
  CLEC1B dimer:Hemes = complex of Hemes, CLEC1B dimer
PMID: 32354867

8. BACH1 binds MAFK
Reaction: MAFK + BACH1 → BACH1:MAFK
Takes place in: nucleoplasm
Where:
  BACH1:MAFK = complex of MAFK, BACH1
PMID: 8887638
Follows, from another pathway: BACH1 localizes to the nucleus (in Regulation of BACH1 activity)
Leads to: step 9
Leads on, in another pathway, to: FBXL17 binds BACH1:MAFK (in Regulation of BACH1 activity)

9. Hemes bind to BACH1:MAFK
Reaction: BACH1:MAFK + Hemes → MAFK + BACH1:Hemes
Takes place in: nucleoplasm
Where:
  BACH1:Hemes = complex of BACH1, Hemes
PMID: 3345742, 11387216, 15175654
Leads to: step 10

10. XPO1 (CRM1) binds to BACH1:Hemes
Reaction: XPO1 + BACH1:Hemes → XPO1:BACH1:Hemes
Takes place in: nucleoplasm
Where:
  XPO1:BACH1:Hemes = complex of XPO1, BACH1:Hemes
PMID: 15175654
Leads to: step 11

11. XPO1:BACH1:Hemes are transported out of the nucleus
Reaction: XPO1:BACH1:Hemes [nucleoplasm] → XPO1:BACH1:Hemes [cytosol]
PMID: 15175654

12. H2O2 oxidises ferrohemoglobin to MetHb
Reaction: 4 H2O2 + ferrohemoglobin → 4 hydroxide + MetHb + 4 hydroxyl
Takes place in: extracellular region
Negative regulators: COHb
Where:
  ferrohemoglobin = complex of 2 Hemoglobin alpha:ferroheme b, 2 Hemoglobin beta:ferroheme b
  Hemoglobin alpha:ferroheme b = complex of heme, HBA1
  heme = ferroheme b(2-)
  Hemoglobin beta:ferroheme b = complex of heme, HBB
  MetHb = complex of 2 Hemoglobin beta:ferriheme b, 2 Hemoglobin alpha:ferriheme b
  Hemoglobin beta:ferriheme b = complex of HBB, FeHM
  Hemoglobin alpha:ferriheme b = complex of HBA1, FeHM
  COHb = complex of ferrohemoglobin, CO
  CO = carbon monoxide
PMID: 6094553, 19968714
Leads to: step 13
Leads on, in another pathway, to: H2O2 reduces MetHb (in Cytoprotection by HMOX1)

13. MetHb releases ferriheme
Reaction: MetHb → 2 ApoHb + FeHM
Takes place in: extracellular region
Where:
  ApoHb = complex of HBB, HBA1
PMID: 8415693
Leads to: step 14
Leads on, in another pathway, to: Hemopexin binds Hemes (in Scavenging of heme from plasma)

14. FeHM oxidises LDL,HDL
Reaction: LDL,HDL + FeHM → heme + oxidized LDL,HDL
Takes place in: extracellular region
Where:
  LDL,HDL = any of LDL, discoidal HDL, spherical HDL
  LDL = complex of 690 PL, APOB(28-4563), 1500 CHEST, 670 CHOL, 170 TAGs
  PL = phospholipid
  CHEST = cholesteryl ester
  CHOL = cholesterol
  TAGs = triglyceride
  discoidal HDL = complex of 25 PL, 2 APOA1(25-267), 10 CHOL
  spherical HDL = complex of 140 PL, 4 APOA1(25-267), 160 CHEST, 40 CHOL, 20 TAGs
  oxidized LDL,HDL = any of oxidized LDL, oxidized discoidal HDL, oxidized spherical HDL
  oxidized LDL = complex of 689 PL, APOB(28-4563), 1500 CHEST, 670 CHOL, 170 TAGs, oxidised phospholipid
  oxidized discoidal HDL = complex of 24 PL, 2 APOA1(25-267), 10 CHOL, oxidised phospholipid
  oxidized spherical HDL = complex of 139 PL, 4 APOA1(25-267), 160 CHEST, 40 CHOL, 20 TAGs, oxidised phospholipid
PMID: 12130498, 10381560
Leads on, in another pathway, to: Hemopexin binds Hemes (in Scavenging of heme from plasma)

Participating genes (12): APOA1, APOB, BACH1, E1BLL1, HBA, HBB, LY96, MAFK, PGRMC2, SLC46A1, TLR4, XPO1